Dimethylallyl diphosphate biosynthesis in Clarias magur

Class: Isoprenoid biosynthesis. Proteins placed by automatic annotation (unreviewed entries).

Sub-pathway: dimethylallyl diphosphate from isopentenyl diphosphate
Step 1 of 1: isopentenyl-diphosphate Delta-isomerase (EC 5.3.3.2). Genes: idi1 (DAT39_010465, A0A8J4UN73)
  isopentenyl diphosphate = dimethylallyl diphosphate [RHEA:23284]
